Exchange and demand reactions in Sinomonas mesophila MPKL 26
Subsystem of EMBL GEMs Sinomonas mesophila MPKL 26, a genome-scale metabolic model of Sinomonas mesophila MPKL 26. It holds 148 reactions.

Boundary reactions, extracellular space, both ways: (S)-Propane-1,2-diol; D-Glucose; H2O; H+; 2-Phosphoglycolate; L-Leucine; 3 Hydroxyphenylacetic acid; L-alanine-D-glutamate-meso-2,6-diaminoheptanedioate; 4-Hydroxybenzaldehyde; L-Alanine; Chloride; L-Arabinose; Alpha-L-Arabinan (3 subunits); L Arabinitol; 4-Aminobutanoate; Acetoacetate; Acetaldehyde; N-Acetyl-D-glucosamine; Choline; Phosphate; R Acetoin; Acetyl-cystine-bimane; Adenosine; Inosine; Ammonium; Adenine; 2-Oxoglutarate; L-Malate; D-Alanyl-D-alanine; D-Alanine; L-Glutamine; Glycine; L-Serine; L-Threonine; L-Arginine; Allantoin; Cys-Gly; Maltose; Amylose (n=300 repeat units, alpha-1,4-glc); N-Acetyl-D-glucosamine(anhydrous)N-Acetylmuramic acid; D Arabinose; L-Lysine; Ornithine; L-Aspartate; Potassium; L-Proline; Beta-Alanine; Methanol; Bimane; Benzaldehyde; Benzoate; Calcium; Citrate; Magnesium; Mn2+; Co2+; Zinc; Succinate; CO2; Cytosine; Cu2+; O2; L-Glutamate; Diacetyl; Deoxyadenosine; 2-Dehydro-3-deoxy-D-gluconate; Dihydroxyacetone; D-Lactate; D-Serine; D-Galacturonate; Octadecanoate (n-C18:0); Ethanolamine; Fe2+; Enterochelin; Fe-enterobactin; D-Fructose; Fumarate; Sn-Glycero-3-phosphoethanolamine; D-Galactose; L-Galactonate; D-Galactarate; Reduced glutathione; D-Gluconate; D-Glucarate; D-Glucuronate; Glycerol 3-phosphate; D-Glyceraldehyde; Glycine betaine; (R)-Glycerate; Glycolate; Glycogen (n=1500 repeat units) (glc alpha 1,4/6 glc); Glycerol; Guanosine; Oxidized glutathione; Hydrogen peroxide; Guanine; Hydrogen sulfide; Hexanesulfonate; L-Histidine; 4-Hydroxyphenylacetate; Hypoxanthine; Taurine; Indole 3 acetaldehyde; Myo-Inositol; Alpha L Arabinan; Lactose; L-Lactate; D-Malate; Two linked disacharide pentapeptide murein units (uncrosslinked, middle of chain); Two disacharide linked murein units, pentapeptide crosslinked tetrapeptide (A2pm->D-ala) (middle of chain); Two disacharide linked murein units, pentapeptide corsslinked tripeptide (A2pm->A2pm) (middle of chain); Three linked disacharide pentapeptide murein units (uncrosslinked, middle of chain); Three disacharide linked murein units (pentapeptide crosslinked tetrapeptide (A2pm->D-ala) tetrapeptide corsslinked tetrapeptide (A2pm->D-ala)) (middle of chain); D-Mannitol; Undecaprenyl-diphospho-N-acetylmuramoyl-(N-acetylglucosamine)-L-ala-D-glu-meso-2,6-diaminopimeloyl-D-ala-D-ala; Undecaprenyl diphosphate; Nitrite; Nitrate; Nitric oxide; Oxaloacetate; Undecaprenyl diphosphate galactose-rhamnose-mannose-abequose-acetyl; Orotate; Phenylacetic acid; (R)-Pantothenate; Propionate (n-C3:0); Putrescine; Pyruvate; Sulfate; Urate; Raffinose; Ribitol; Spermidine; Urea; D-Ribose; L-Rhamnose; D-Sorbitol; Shikimate; Sulfur; L-tartrate; Thiosulfate; Tetradecenoate (n-C14:1); Uracil; Xanthine; Xanthosine; D-Xylose.
Boundary reactions, cytosol, leaves the system: 4-Hydroxy-benzyl alcohol; Heme O; Siroheme.